altered phosphatidylinositol 3-kinase signaling pathway
Sus scrofa, Rat Genome Database Pathway Ontology annotations

Identifier: PW:0000621
Parent terms: is a phosphatidylinositol 3-kinase signaling pathway; is a altered signaling pathway involving second messengers
Child terms with annotated genes: altered phosphatidylinositol 3-kinase class I signaling pathway (5)
Evidence codes: ISO sequence orthology

Genes annotated directly (2):
- PTEN (phosphatase and tensin homolog): ISO PMID:23759327
- PIK3CA (phosphatidylinositol-4,5-bisphosphate 3-kinase catalytic subunit alpha): ISO PMID:23759327

Further genes annotated to more specific terms (3):
AKT1 AKT2 AKT3
